# Nonribosomal peptide structures - Azospira restricta
KEGG pathway ares01054
Organism: Azospira restricta (Prokaryotes > Bacteria > Betaproteobacteria > Azospira)
Projected from a reference pathway through KEGG orthologs, so not all of it need apply to this organism.
Class: Metabolism > Metabolism of terpenoids and polyketides

Genes
  IWH25_18205: amino acid racemase [K01779; EC 5.1.1.13]
